# Glycosaminoglycan degradation - Hydra vulgaris (swiftwater hydra)
KEGG pathway hmg00531
Organism: Hydra vulgaris (swiftwater hydra) (Eukaryotes > Animals > other Eumetazoa > Cnidarians)
Genes are placed on KEGG's reference pathway by orthology. The organism may not use every step.
Class: Metabolism > Glycan biosynthesis and metabolism

Keratan sulfate degradation (module M00079, partly present)
1) Keratan sulfate => (Gal)2 (GlcNAc)2 (S)3. Reaction R07805. No gene is listed for this step.
2) (Gal)2 (GlcNAc)2 (S)3 => (Gal)2 (GlcNAc)2 (S)2. Reaction R07806. No gene is listed for this step.
3) (Gal)2 (GlcNAc)2 (S)2 => (Gal)1 (GlcNAc)2 (S)2. G01977 + H2O <=> G13073 + D-Galactose (R07807, EC 3.2.1.23). Catalysed by beta-galactosidase: LOC100197858 (100197858), LOC100206696 (100206696).
4) (Gal)1 (GlcNAc)2 (S)2 => (Gal)1 (GlcNAc)2 (S)1. Reaction R07808. No gene is listed for this step.
5) (Gal)1 (GlcNAc)2 (S)1 => (Gal)1 (GlcNAc)1 (S)1. G13074 + H2O <=> G01391 + N-Acetyl-D-glucosamine (R07809, EC 3.2.1.52). Catalysed by hexosaminidase: LOC100201147 (100201147), LOC100205795 (100205795), LOC100207986 (100207986), LOC100213691 (100213691).
Alternative to steps 4-5: (Gal)1 (GlcNAc)2 (S)2 => (Gal)1 (GlcNAc)1 (S)1. G13073 + H2O <=> G01391 + N-Acetyl-D-glucosamine 6-sulfate (R07810, EC 3.2.1.52). Catalysed by hexosaminidase: LOC100201147, LOC100205795, LOC100207986, LOC100213691.

Further reactions
Heparan sulfate <=> (GlcA)2 (GlcN)1 (GlcNAc)1 (LIdoA)1 (S)4. Heparan sulfate + H2O <=> Heparan sulfate + G13034 (R07811, EC 3.2.1.166). Catalysed by heparanase: LOC100197518 (100197518), LOC100208368 (100208368), LOC100209357 (100209357), LOC100212115 (100212115).
(GlcA)2 (GlcN)1 (GlcNAc)1 (S)2 => (GlcA)2 (GlcNAc)2 (S)2. Acetyl-CoA + G13037 <=> CoA + G13038 (R07815, EC 2.3.1.78). Catalysed by heparan-alpha-glucosaminide N-acetyltransferase: LOC100199128 (100199128), LOC101236405 (101236405).
(GlcA)2 (GlcNAc)2 (S)2 => (GlcA)2 (GlcNAc)1 (S)2. G13038 + H2O <=> G13039 + N-Acetyl-D-glucosamine (R07816, EC 3.2.1.50). Catalysed by alpha-N-acetylglucosaminidase: LOC100203286 (100203286).
(GlcA)2 (GlcNAc)1 (S)1 => (GlcA)1 (GlcNAc)1 (S)1. G13040 + H2O <=> G09660 + D-Glucuronate (R07818, EC 3.2.1.31). Catalysed by beta-glucuronidase: LOC100200074 (100200074).
(GalNAc)2 (GlcA)1 (S)1 => DWA-2. G13043 + H2O <=> DWA-2 + N-Acetylgalactosamine (R07824, EC 3.2.1.35). Catalysed by hyaluronoglucosaminidase: LOC100204026 (100204026).
(GalNAc)2 (GlcA)1 (S)2 => DWA-2. G12336 + H2O <=> DWA-2 + N-Acetylgalactosamine 4-sulfate (R07825, EC 3.2.1.35). Catalysed by hyaluronoglucosaminidase: LOC100204026.
Hyaluronic acid => (GlcA)2 (GlcNAc)2. Hyaluronic acid + H2O <=> Hyaluronic acid + G00526 (R10905, EC 3.2.1.35). Catalysed by hyaluronoglucosaminidase: LOC100204026.
(GlcA)2 (GlcNAc)2 => (GlcA)1 (GlcNAc)2. G00526 + H2O <=> G00711 + D-Glucuronate (R10830, EC 3.2.1.31). Catalysed by beta-glucuronidase: LOC100200074.
